One subsystem of EMBL GEMs Thalassobius aestuarii DSM 15283, a genome-scale metabolic model of Thalassobius aestuarii DSM 15283: 42 reactions and 63 genes.
The model file names no subsystems; reactions are grouped by the subsystem or pathway that their identifiers have in BiGG, VMH, KEGG or MetaCyc, so a group may be only a fragment of its pathway.

- H+ [extracellular space] + 2-Phosphoglycolate [extracellular space] <=> 2-Phosphoglycolate [cytosol] + H+ [cytosol]. 2 Phosphoglycolate transport inout via proton symport, no gene assigned.
- 3'-AMP [extracellular space] + H+ [extracellular space] <=> H+ [cytosol] + 3'-AMP [cytosol]. 3  AMP transport inout via proton symport, no gene assigned.
- 3'-cmp [extracellular space] + H+ [extracellular space] <=> H+ [cytosol] + 3'-cmp [cytosol]. 3  CMP transport in via proton symport, no gene assigned.
- 3'-GMP [extracellular space] + H+ [extracellular space] <=> H+ [cytosol] + 3'-GMP [cytosol]. Guanosine 3  phsophate transport inout via proton symport, no gene assigned.
- 3'-UMP [extracellular space] + H+ [extracellular space] <=> H+ [cytosol] + 3'-UMP [cytosol]. 3  UMP transport in via proton symport, no gene assigned.
- ATP [cytosol] + H2O [cytosol] + R Acetoin [extracellular space] => ADP [cytosol] + H+ [cytosol] + Phosphate [cytosol] + R Acetoin [cytosol]. Acetoin transport via ABC system, no gene assigned.
- ATP [cytosol] + H2O [cytosol] + L-Alanine [extracellular space] => ADP [cytosol] + L-Alanine [cytosol] + H+ [cytosol] + Phosphate [cytosol]. L-alanine transport via ABC system, encoded by WP_093095930.1 and WP_093096017.1 and WP_093096145.1 and WP_093096148.1 and WP_093097102.1.
- L-Arabinose [extracellular space] + H+ [extracellular space] <=> L-Arabinose [cytosol] + H+ [cytosol]. L-arabinose transport via proton symport, no gene assigned.
- Citrate [extracellular space] + H+ [extracellular space] + Nickel [extracellular space] => Citrate [cytosol] + H+ [cytosol] + Nickel [cytosol]. Citrate transport in via Ni complex, no gene assigned.
- H+ [extracellular space] + Diacetyl [cytosol] => H+ [cytosol] + Diacetyl [extracellular space]. Diacetyl transport out via proton antiport, no gene assigned.
- H+ [extracellular space] + D-Serine [extracellular space] <=> H+ [cytosol] + D-Serine [cytosol]. D-serine transport via proton symport, no gene assigned.
- 1-deoxy-D-xylulose [extracellular space] <=> 1-deoxy-D-xylulose [periplasm]. 1-deoxy-d-xyluose transport, no gene assigned.
- Formate [extracellular space] + H+ [extracellular space] => Formate [cytosol] + H+ [cytosol]. Formate transport in via proton symport, encoded by WP_093095697.1.
- Phosphoenolpyruvate [cytosol] + D-Fructose [extracellular space] => D-Fructose 1-phosphate [cytosol] + Pyruvate [cytosol]. D-fructose transport via PEP:Pyr PTS, encoded by WP_093096906.1.
- ATP [cytosol] + H2O [cytosol] + L-Glutamate [extracellular space] => ADP [cytosol] + L-Glutamate [cytosol] + H+ [cytosol] + Phosphate [cytosol]. L-glutamate transport via ABC system (EC 3.6.3.21), encoded by WP_093093687.1 and WP_093093689.1.
- ATP [cytosol] + H2O [cytosol] + Glycine [periplasm] => ADP [cytosol] + Glycine [cytosol] + H+ [cytosol] + Phosphate [cytosol]. Glycine transport via ABC system, encoded by WP_093094526.1 and WP_093094527.1 and WP_093094528.1 and WP_093094529.1.
- ATP [cytosol] + H2O [cytosol] + Glycine betaine [extracellular space] => ADP [cytosol] + Glycine betaine [cytosol] + H+ [cytosol] + Phosphate [cytosol]. Glycine betaine transport via ABC system, encoded by WP_093093516.1 and WP_093093518.1 and WP_093093887.1.
- Glycine betaine [extracellular space] + H+ [extracellular space] <=> Glycine betaine [cytosol] + H+ [cytosol]. Glycine betaine transport via proton symport, reversible, encoded by WP_093094514.1.
- H+ [periplasm] + Hexadecanoate (n-C16:0) [periplasm] => H+ [cytosol] + Hexadecanoate (n-C16:0) [cytosol]. Hexadecanoate transport via proton symport, encoded by WP_093095674.1.
- ATP [cytosol] + H2O [cytosol] + L-Isoleucine [extracellular space] => ADP [cytosol] + H+ [cytosol] + L-Isoleucine [cytosol] + Phosphate [cytosol]. L-isoleucine transport via ABC system, encoded by WP_093095930.1 and WP_093096017.1 and WP_093096145.1 and WP_093096148.1 and WP_093097102.1.
- ATP [cytosol] + H2O [cytosol] + L-Leucine [extracellular space] => ADP [cytosol] + H+ [cytosol] + L-Leucine [cytosol] + Phosphate [cytosol]. L-leucine transport via ABC system, encoded by (WP_093094215.1 and WP_093096021.1 and WP_093096025.1 and WP_093096141.1 and WP_093097104.1) or (WP_093095930.1 and WP_093096017.1 and WP_093096145.1 and WP_093096148.1 and WP_093097102.1).
- L-Lysine [cytosol] + H+ [extracellular space] => H+ [cytosol] + L-Lysine [extracellular space]. L lysine transport out via proton antiport reversible, encoded by WP_093091518.1.
- H+ [extracellular space] + D-Mannose 1-phosphate [extracellular space] <=> H+ [cytosol] + D-Mannose 1-phosphate [cytosol]. MAN1P transport inout via proton symport, no gene assigned.
- Magnesium [extracellular space] => Magnesium [cytosol]. Magnesium transport in/out via permease (no H+), encoded by WP_093090803.1 or WP_093094810.1.
- ATP [cytosol] + H2O [cytosol] + Mn2+ [extracellular space] => ADP [cytosol] + H+ [cytosol] + Mn2+ [cytosol] + Phosphate [cytosol]. Manganese transport via ABC system (EC 3.6.3.35), encoded by WP_093093545.1 and WP_093093547.1 and WP_093093549.1 and WP_093093551.1.
- H+ [periplasm] + Ammonium [periplasm] => H+ [cytosol] + Ammonium [cytosol]. Ammonia ireversible transport (periplasm), encoded by WP_093091409.1.
- H+ [periplasm] + Undecaprenyl diphosphate galactose-rhamnose-mannose-abequose-acetyl [cytosol] => H+ [cytosol] + Undecaprenyl diphosphate galactose-rhamnose-mannose-abequose-acetyl [periplasm]. O-antigen unit (O5) translocase, no gene assigned.
- Undecaprenyl diphosphate galactose-rhamnose-mannose-abequose-acetyl [periplasm] => Undecaprenyl diphosphate galactose-rhamnose-mannose-abequose-acetyl [extracellular space]. O-antigen unit (O5) translocase, no gene assigned.
- Phthiocerol dimycocerosate A (Mtb) [cytosol] => Phthiocerol dimycocerosate A (Mtb) [extracellular space]. Pdima translocase, no gene assigned.
- ATP [cytosol] + H2O [cytosol] + Phosphate [extracellular space] => ADP [cytosol] + H+ [cytosol] + 2 Phosphate [cytosol]. Phosphate transport via ABC system (EC 3.6.3.27), encoded by WP_093094200.1 or (WP_093094200.1 and WP_093094201.1 and WP_093094202.1 and WP_093094203.1).
- 3 Sodium [extracellular space] + Phosphate [extracellular space] => 3 Sodium [cytosol] + Phosphate [cytosol]. Phosphate transport in/out via three Na+ symporter, encoded by WP_093091295.1.
- ATP [cytosol] + H2O [cytosol] + Putrescine [extracellular space] => ADP [cytosol] + H+ [cytosol] + Phosphate [cytosol] + Putrescine [cytosol]. Putrescine transport via ABC system (EC 3.6.3.31), encoded by (WP_093090031.1 and WP_093090032.1 and WP_093090033.1 and WP_093092045.1) or (WP_093094558.1 and WP_093094559.1 and WP_093094560.1 and WP_093094634.1) or (WP_093094634.1 and WP_093094635.1 and WP_093094646.1 and WP_093094717.1).
- Putrescine [cytosol] + Agmatine [periplasm] <=> Agmatine [cytosol] + Putrescine [periplasm]. Agmatine/putrescine antiporter (periplasm), no gene assigned.
- H+ [extracellular space] + Sulfate [extracellular space] => H+ [cytosol] + Sulfate [cytosol]. Sulfate transport in via proton symport, encoded by WP_093092993.1 or WP_093093553.1.
- ATP [cytosol] + H2O [cytosol] + Spermidine [extracellular space] => ADP [cytosol] + H+ [cytosol] + Phosphate [cytosol] + Spermidine [cytosol]. Spermidine transport via ABC system (EC 3.6.3.31), encoded by (WP_093094558.1 and WP_093094559.1 and WP_093094560.1 and WP_093094634.1) or (WP_093094634.1 and WP_093094635.1 and WP_093094646.1 and WP_093094717.1).
- Sulfur [extracellular space] <=> Sulfur [cytosol]. Sulfur diffusion, spontaneous (no gene).
- ATP [cytosol] + H2O [cytosol] + Thiamin [extracellular space] => ADP [cytosol] + H+ [cytosol] + Phosphate [cytosol] + Thiamin [cytosol]. Thiamine transport via ABC system, encoded by WP_093091660.1 and WP_093091662.1 and WP_093091664.1.
- ATP [cytosol] + H2O [cytosol] + L-Valine [extracellular space] => ADP [cytosol] + H+ [cytosol] + Phosphate [cytosol] + L-Valine [cytosol]. L-valine transport via ABC system, encoded by WP_093095930.1 and WP_093096017.1 and WP_093096145.1 and WP_093096148.1 and WP_093097102.1.
- H+ [extracellular space] + Xanthine [extracellular space] => H+ [cytosol] + Xanthine [cytosol]. Xanthine transport in via proton symport, encoded by WP_093093386.1.
- ATP [cytosol] + H2O [cytosol] + D-Xylose [extracellular space] => ADP [cytosol] + H+ [cytosol] + Phosphate [cytosol] + D-Xylose [cytosol]. D-xylose transport via ABC system, encoded by (WP_093090147.1 and WP_093095737.1 and WP_093095739.1) or (WP_093091586.1 and WP_093091588.1 and WP_093091590.1 and WP_093096532.1 and WP_093096650.1).
- ATP [cytosol] + H2O [cytosol] + Cu2+ [extracellular space] => ADP [cytosol] + Cu2+ [cytosol] + H+ [cytosol] + Phosphate [cytosol]. Copper transport via ABC system (EC 3.6.3.4), encoded by WP_093090470.1.
- ATP [cytosol] + Cu2+ [cytosol] + H2O [cytosol] => ADP [cytosol] + H+ [cytosol] + Phosphate [cytosol] + Cu2+ [extracellular space]. Copper export via ATPase (EC 3.6.3.4), encoded by WP_093090470.1 or WP_093095751.1.

Subsystem: Transport